Organism: Halodesulfovibrio marinisediminis DSM 17456. Proteins placed by automatic annotation (unreviewed entries).

Sub-pathway: UMP from uracil
Step 1 of 1: uracil phosphoribosyltransferase (EC 2.4.2.9). Genes: upp (SAMN02745161_2641, A0A1N6IDE2)
  UMP + diphosphate = 5-phospho-alpha-D-ribose 1-diphosphate + uracil [RHEA:13017]

Pathway: UMP biosynthesis via salvage pathway (pyrimidine metabolism) in Halodesulfovibrio marinisediminis DSM 17456.
